Nitrogen metabolism - Echinococcus granulosus (hydatid tapeworm)
KEGG pathway egl00910
Organism: Echinococcus granulosus (hydatid tapeworm) (Eukaryotes > Animals > other Protostomes > Flatworms)
Genes are placed on KEGG's reference pathway by orthology. The organism may not use every step.
Only part of this genome's gene assignments is listed here.
Class: Metabolism > Energy metabolism

## Reactions
Ammonia => L-Glutamine. ATP + L-Glutamate + Ammonia <=> ADP + Orthophosphate + L-Glutamine (R00253, EC 6.3.1.2). Catalysed by glutamine synthetase: EGR_02120.
L-Glutamate <=> Ammonia. L-Glutamate + NAD+ + H2O <=> 2-Oxoglutarate + Ammonia + NADH + H+ (R00243, EC 1.4.1.3). Catalysed by glutamate dehydrogenase (NAD(P)+): EGR_04594, EGR_07368.
L-Glutamate <=> Ammonia. L-Glutamate + NADP+ + H2O <=> 2-Oxoglutarate + Ammonia + NADPH + H+ (R00248, EC 1.4.1.3). Catalysed by glutamate dehydrogenase (NAD(P)+): EGR_04594, EGR_07368.
CO2 => HCO3-. HCO3- + H+ <=> CO2 + H2O (R10092, EC 4.2.1.1). Catalysed by carbonic anhydrase: EGR_05704; carbonic anhydrase 2: EGR_07248.
